Entner-Doudoroff pathway in Niallia circulans FDAARGOS 783

Genome GCF_013267435.1 (Bacilli); 1 of 1 orthologous groups present.

- Eda, 2-keto-3-deoxy-6-phosphogluconate aldolase (COG0800; EC 4.1.2.14): FOC77_RS08665 (WP_061799794.1, 211 aa), FOC77_RS20010 (WP_047942259.1, 215 aa), FOC77_RS22765 (WP_061799212.1, 209 aa), FOC77_RS23015 (WP_047941994.1, 212 aa)
